Starch and sucrose metabolism - Corynebacterium auris
KEGG pathway caui00500
Organism: Corynebacterium auris (Prokaryotes > Bacteria > Actinomycetota > Corynebacterium)
The steps and any description are KEGG's general ones. This genome's genes are matched to them by orthology.
Only part of this genome's gene assignments is listed here.
Class: Metabolism > Carbohydrate metabolism

Trehalose biosynthesis, D-glucose-1P => trehalose (module M00565, partly present)
(1) D-Glucose 1-phosphate => ADP-glucose. ATP + D-Glucose 1-phosphate <=> Diphosphate + ADP-glucose (R00948, EC 2.7.7.27). Catalysed by glucose-1-phosphate adenylyltransferase: glgC (CAURIS_04280).
(2) ADP-glucose => Amylose. Reaction R02421.
(3) Amylose <=> Starch (R02110, EC 2.4.1.18). Catalysed by 1,4-alpha-glucan branching enzyme: glgB (CAURIS_04690).
(4) Starch => Maltodextrin. Starch + n H2O <=> (n+1) Maltodextrin (R11261, EC 3.2.1.68). Catalysed by isoamylase: glgX (CAURIS_07360).
(5) Maltodextrin <=> 1-alpha-D-[(1->4)-alpha-D-Glucosyl](n-1)-alpha-D-glucopyranoside (R01824, EC 5.4.99.15). Catalysed by (1->4)-alpha-D-glucan 1-alpha-D-glucosylmutase: treY (CAURIS_07375).
(6) 1-alpha-D-[(1->4)-alpha-D-Glucosyl](n-1)-alpha-D-glucopyranoside => alpha,alpha-Trehalose. 1-alpha-D-[(1->4)-alpha-D-Glucosyl](n-1)-alpha-D-glucopyranoside + H2O <=> alpha,alpha-Trehalose + Maltodextrin (R11256, EC 3.2.1.141). Catalysed by maltooligosyltrehalose trehalohydrolase: treZ (CAURIS_07400).

Glycogen degradation, glycogen => glucose-6P (module M00855, partly present)
(1) Starch => D-Glucose 1-phosphate. Starch + Orthophosphate <=> Amylose + D-Glucose 1-phosphate (R02111, EC 2.4.1.1). Catalysed by glycogen phosphorylase: malP (CAURIS_07260); 4-alpha-glucanotransferase: malQ (CAURIS_08345).
(2) D-Glucose 1-phosphate <=> D-Glucose 6-phosphate (R08639, EC 5.4.2.2). Catalysed by phosphoglucomutase: pgm (CAURIS_09060).

Further reactions
  D-Glucose 1-phosphate => UDP-glucose. UTP + D-Glucose 1-phosphate <=> Diphosphate + UDP-glucose (R00289, EC 2.7.7.9). Catalysed by UTP--glucose-1-phosphate uridylyltransferase: gtaB (CAURIS_03550).
  D-Glucose => D-Glucose 6-phosphate. ATP + D-Glucose <=> ADP + D-Glucose 6-phosphate (R00299, EC 2.7.1.2). Catalysed by glucokinase: nanK (CAURIS_06700), glkA (CAURIS_07625).
  D-Glucose 6-phosphate <=> D-Fructose 6-phosphate (R00771, EC 5.3.1.9). Catalysed by glucose-6-phosphate isomerase: pgi (CAURIS_03420).
  UDP-glucose + D-Glucose 6-phosphate => alpha,alpha'-Trehalose 6-phosphate. UDP-glucose + alpha-D-Glucose 6-phosphate <=> UDP + alpha,alpha'-Trehalose 6-phosphate (R02737, EC 2.4.1.15). Catalysed by trehalose 6-phosphate synthase: otsA (CAURIS_09470).
  alpha,alpha'-Trehalose 6-phosphate => alpha,alpha-Trehalose. alpha,alpha'-Trehalose 6-phosphate + H2O <=> alpha,alpha-Trehalose + Orthophosphate (R02778, EC 3.1.3.12). Catalysed by trehalose 6-phosphate phosphatase: otsB (CAURIS_09480).
  D-Glucose 1-phosphate + ADP-glucose => alpha-Maltose 1-phosphate. ADP-glucose + D-Glucose 1-phosphate <=> ADP + alpha-Maltose 1-phosphate (R11530, EC 2.4.1.342). Catalysed by alpha-maltose-1-phosphate synthase: glgA (CAURIS_04275).
  alpha-Maltose 1-phosphate => Amylose. alpha-Maltose 1-phosphate + Amylose(n) <=> Orthophosphate + Amylose(n+2) (R09994, EC 2.4.99.16). Catalysed by starch synthase (maltosyl-transferring): glgE (CAURIS_04695).
  Cellobiose => D-Glucose. Cellobiose + H2O <=> 2 D-Glucose (R00306, EC 3.2.1.21). Catalysed by beta-glucosidase: bglA (CAURIS_00530).
  Cellodextrin => Cellobiose + D-Glucose. Cellodextrin + (n-2) H2O <=> (n-2) D-Glucose + Cellobiose (R02887, EC 3.2.1.21). Catalysed by beta-glucosidase: bglA.
  Starch <=> Dextrin + Maltose (R02112, EC 3.2.1.1). Catalysed by maltose alpha-D-glucosyltransferase / alpha-amylase: treS (CAURIS_08380).
  Maltose <=> alpha,alpha-Trehalose (R01557, EC 5.4.99.16). Catalysed by maltose alpha-D-glucosyltransferase / alpha-amylase: treS.
  Maltose => D-Glucose + Amylose. Amylose + n D-Glucose <=> n Maltose (R05196, EC 2.4.1.25). Catalysed by 4-alpha-glucanotransferase: malQ.
  Maltodextrin => Maltose. Maltodextrin + H2O <=> Maltose (R11262, EC 3.2.1.1). Catalysed by maltose alpha-D-glucosyltransferase / alpha-amylase: treS.
  Sucrose => D-Glucose + D-Fructose. Sucrose + H2O <=> D-Fructose + D-Glucose (R00801, EC 3.2.1.26). Catalysed by beta-fructofuranosidase: scrB (CAURIS_01980), bfrA (CAURIS_04270).
  D-Fructose => D-Fructose 6-phosphate. ATP + D-Fructose <=> ADP + D-Fructose 6-phosphate (R00760, EC 2.7.1.4). Catalysed by fructokinase: kdgK (CAURIS_01975).
  Sucrose 6-phosphate => D-Fructose + D-Glucose 6-phosphate. Sucrose 6-phosphate + H2O <=> D-Fructose + D-Glucose 6-phosphate (R03921, EC 3.2.1.26). Catalysed by beta-fructofuranosidase: scrB, bfrA.
  beta-D-Glucoside => D-Glucose. beta-D-Glucoside + H2O <=> D-Glucose + ROH (R03527, EC 3.2.1.21). Catalysed by beta-glucosidase: bglA.
